# Pantothenate and CoA biosynthesis - Grus americana (Whooping crane)
KEGG pathway game00770
Organism: Grus americana (Whooping crane) (Eukaryotes > Animals > Birds > other Neoaves)
Projected from a reference pathway through KEGG orthologs, so not all of it need apply to this organism.
Only part of this genome's gene assignments is listed here.
Class: Metabolism > Metabolism of cofactors and vitamins

[Coenzyme A biosynthesis, pantothenate => CoA (module M00120, partly present)]
1) Pantothenate => D-4'-Phosphopantothenate. ATP + Pantothenate <=> ADP + D-4'-Phosphopantothenate (R03018, EC 2.7.1.33). Catalysed by type II pantothenate kinase: PANK2 (129205659), PANK1 (129208596), PANK3 (129212689).
2) D-4'-Phosphopantothenate => (R)-4'-Phosphopantothenoyl-L-cysteine. ATP + D-4'-Phosphopantothenate + L-Cysteine <=> AMP + Diphosphate + (R)-4'-Phosphopantothenoyl-L-cysteine (R04230, EC 6.3.2.51). Catalysed by phosphopantothenate---cysteine ligase (ATP): PPCS (129215763).
3) (R)-4'-Phosphopantothenoyl-L-cysteine => Pantetheine 4'-phosphate. (R)-4'-Phosphopantothenoyl-L-cysteine <=> Pantetheine 4'-phosphate + CO2 (R03269, EC 4.1.1.36). Catalysed by phosphopantothenoylcysteine decarboxylase: PPCDC (129210783).
4) Pantetheine 4'-phosphate <=> Dephospho-CoA. Reaction R03035.
5) Dephospho-CoA => CoA. Reaction R00130.

[Further reactions]
- L-Valine <=> 3-Methyl-2-oxobutanoic acid. L-Valine + 2-Oxoglutarate <=> 3-Methyl-2-oxobutanoic acid + L-Glutamate (R01214, EC 2.6.1.42). Catalysed by branched-chain amino acid aminotransferase: BCAT1 (129196233).
- Pantetheine 4'-phosphate <=> Dephospho-CoA. Dephospho-CoA + H2O <=> Pantetheine 4'-phosphate + AMP (R03036, EC 3.6.1.9). Catalysed by ectonucleotide pyrophosphatase/phosphodiesterase family member 1/3: ENPP1 (129204045), ENPP3 (129204046).
- CoA + Apo-[acyl-carrier protein] => Acyl-carrier protein + Adenosine 3',5'-bisphosphate. CoA + Apo-[acyl-carrier protein] <=> Adenosine 3',5'-bisphosphate + Acyl-carrier protein (R01625, EC 2.7.8.-). Catalysed by 4'-phosphopantetheinyl transferase: AASDHPPT (129212484).
- 5,6-Dihydrouracil <=> Uracil. 5,6-Dihydrouracil + NADP+ <=> Uracil + NADPH + H+ (R00978, EC 1.3.1.2). Catalysed by dihydropyrimidine dehydrogenase (NADP+): DPYD (129209354).
- 3-Ureidopropionate => beta-Alanine. 3-Ureidopropionate + H2O <=> beta-Alanine + CO2 + Ammonia (R00905, EC 3.5.1.6). Catalysed by beta-ureidopropionase: UPB1 (129213632).
- Pantetheine => Pantetheine 4'-phosphate. ATP + Pantetheine <=> ADP + Pantetheine 4'-phosphate (R02971, EC 2.7.1.33). Catalysed by type II pantothenate kinase: PANK2, PANK1, PANK3.
- N-((R)-Pantothenoyl)-L-cysteine => (R)-4'-Phosphopantothenoyl-L-cysteine. ATP + N-((R)-Pantothenoyl)-L-cysteine <=> ADP + (R)-4'-Phosphopantothenoyl-L-cysteine (R04391, EC 2.7.1.33). Catalysed by type II pantothenate kinase: PANK2, PANK1, PANK3.
